Organism: Solanum tuberosum
Source: MapMan bin assignment (PLAZA 5.0)

Genes assigned to this bin (3):
- LOC102583881 (UMP-CMP kinase 3-like)
- LOC102603990 (UMP-CMP kinase 3-like)
- PGSC0003DMG400019081

MapMan bin: Nucleotide metabolism > pyrimidines > phosphotransfers > uridylate kinase
Identifier: 6.2.3.1
Parent bin: Nucleotide metabolism > pyrimidines > phosphotransfers
